MapMan bin: Protein homeostasis > ubiquitin-proteasome system > ubiquitin-fold protein conjugation > MUB conjugation > ubiquitin-fold protein (MUB)
Species: Brassica napus
Database: MapMan bin assignment (PLAZA 5.0)
Identifier: 19.2.2.5.1
Parent bin: Protein homeostasis > ubiquitin-proteasome system > ubiquitin-fold protein conjugation > MUB conjugation

Genes assigned to this bin (26):
- C04p23750
- C07p38350
- A03p55670
- C03p08140
- A07p14800
- C06p51840
- C02p53600
- A01p16280
- C01p20280
- A09p03210
- C07p21760
- A03p10220
- A02p34920
- C05p21080
- C09p03410
- C03p39830
- A06p41580
- A09p42710
- A04p10830
- A03p32730
- A07p43150
- C07p53910
- A03p07150
- BNapus_Darmor_BZH_scaffold_113p00120
- A08p21320
- C07p36080
